L-histidine biosynthesis in Leifsonia shinshuensis

Class: Amino-acid biosynthesis. Proteins placed by automatic annotation (unreviewed entries).

Sub-pathway: L-histidine from 5-phospho-alpha-D-ribose 1-diphosphate
Step 1 of 9: ATP phosphoribosyltransferase (EC 2.4.2.17). Genes: hisG (HNR13_002196, A0A853CUA6)
  1-(5-phospho-beta-D-ribosyl)-ATP + diphosphate = 5-phospho-alpha-D-ribose 1-diphosphate + ATP [RHEA:18473]
Step 2 of 9: phosphoribosyl-ATP diphosphatase (EC 3.6.1.31). Genes: hisE (HNR13_002195, A0A7G6Y6H9)
  1-(5-phospho-beta-D-ribosyl)-ATP + H2O = 1-(5-phospho-beta-D-ribosyl)-5'-AMP + diphosphate + H(+) [RHEA:22828]
Step 3 of 9: phosphoribosyl-AMP cyclohydrolase (EC 3.5.4.19); phosphoribosyl-ATP diphosphatase (EC 3.6.1.31). Genes: hisI (HNR13_002198, A0A853CX19)
  1-(5-phospho-beta-D-ribosyl)-5'-AMP + H2O = 1-(5-phospho-beta-D-ribosyl)-5-[(5-phospho-beta-D-ribosylamino)methylideneamino]imidazole-4-carboxamide [RHEA:20049]
  1-(5-phospho-beta-D-ribosyl)-ATP + H2O = 1-(5-phospho-beta-D-ribosyl)-5'-AMP + diphosphate + H(+) [RHEA:22828]
Step 4 of 9: 1-(5-phosphoribosyl)-5-[(5-phosphoribosylamino)methylideneamino]imidazole-4-carboxamide isomerase (EC 5.3.1.16). Genes: hisA (HNR13_001938, A0A853CWA3)
  1-(5-phospho-beta-D-ribosyl)-5-[(5-phospho-beta-D-ribosylamino)methylideneamino]imidazole-4-carboxamide = 5-[(5-phospho-1-deoxy-D-ribulos-1-ylimino)methylamino]-1-(5-phospho-beta-D-ribosyl)imidazole-4-carboxamide [RHEA:15469]
Step 5 of 9: imidazole glycerol-phosphate synthase (EC 4.3.2.10). Genes: hisF (HNR13_002197, A0A853CYN4)
  5-[(5-phospho-1-deoxy-D-ribulos-1-ylimino)methylamino]-1-(5-phospho-beta-D-ribosyl)imidazole-4-carboxamide + L-glutamine = D-erythro-1-(imidazol-4-yl)glycerol 3-phosphate + 5-amino-1-(5-phospho-beta-D-ribosyl)imidazole-4-carboxamide + L-glutamate + H(+) [RHEA:24793]
Step 5 of 9: imidazole glycerol-phosphate synthase (EC 4.3.2.10); glutaminase (EC 3.5.1.2). Genes: hisH (HNR13_001937, A0A853CXX8)
  5-[(5-phospho-1-deoxy-D-ribulos-1-ylimino)methylamino]-1-(5-phospho-beta-D-ribosyl)imidazole-4-carboxamide + L-glutamine = D-erythro-1-(imidazol-4-yl)glycerol 3-phosphate + 5-amino-1-(5-phospho-beta-D-ribosyl)imidazole-4-carboxamide + L-glutamate + H(+) [RHEA:24793]
  L-glutamine + H2O = L-glutamate + NH4(+) [RHEA:15889]
Step 6 of 9: imidazoleglycerol-phosphate dehydratase (EC 4.2.1.19). Genes: hisB (HNR13_001936, A0A853CTI7)
  D-erythro-1-(imidazol-4-yl)glycerol 3-phosphate = 3-(imidazol-4-yl)-2-oxopropyl phosphate + H2O [RHEA:11040]
Step 7 of 9: histidinol-phosphate transaminase (EC 2.6.1.9). Genes: hisC (HNR13_001935, A0A853CTE3)
  L-histidinol phosphate + 2-oxoglutarate = 3-(imidazol-4-yl)-2-oxopropyl phosphate + L-glutamate [RHEA:23744]
Step 9 of 9: histidinol dehydrogenase (EC 1.1.1.23). Genes: hisD (HNR13_002019, A0A853CTN0)
  L-histidinol + 2 NAD(+) + H2O = L-histidine + 2 NADH + 3 H(+) [RHEA:20641]
